LOC104238166 targets
Nicotiana sylvestris, PlantRegMap

Genes with the motif in their promoter (683):
LOC104237241, LOC104248411, LOC104220902, LOC104241348, LOC104232865, LOC104243927, LOC104227093, LOC104232133, LOC104213378, LOC104225799, LOC104240588, LOC104234685, LOC104224963, LOC104228690, LOC104224681, LOC104230911, LOC104230311, LOC104248991, LOC104221784, LOC104212531, LOC104241886, LOC104237222, LOC104223115, LOC104234431, LOC104223836,
LOC104218224, LOC104232023, LOC104244776, LOC104222270, LOC104212353, LOC104237877, LOC104218578, LOC104211333, LOC104219136, LOC104218655, LOC104214471, LOC104239976, LOC104219211, LOC104226951, LOC104230137, LOC104249883, LOC104247992, LOC104233611, LOC104239529, LOC104219515, LOC104224548, LOC104241076, LOC104243785, LOC104215455, LOC104235265,
LOC104231248, LOC104227348, LOC104244391, LOC104245456, LOC104213310, LOC104219604, LOC104243306, LOC104247630, TRNAY-GUA, LOC104243122, LOC104211180, LOC104240048, LOC104225085, LOC104245309, LOC104230427, LOC104237705, LOC104219289, LOC104233469, LOC104233774, LOC104217227, LOC104224663, LOC104235152, LOC104220651, LOC104216298, LOC104237821,
LOC104211457, LOC104219706, TRNAA-AGC, LOC104220530, LOC104236781, LOC104246370, LOC104247212, LOC104222232, LOC104218131, LOC104214703, LOC104239723, LOC104237905, LOC104242884, LOC104219794, LOC104232777, LOC104243676, LOC104246604, LOC104226219, LOC104241437, LOC104223181, LOC104229443, LOC104248478, LOC104217121, LOC104244684, LOC104239463,
LOC104244942, LOC104225634, LOC104215188, LOC104238731, LOC104229979, LOC104227068, LOC104249307, LOC104248707, LOC104220914, LOC104217375, LOC104213039, LOC104232158, LOC104215668, LOC104231869, LOC104217441, LOC104231971, LOC104236562, LOC104232166, LOC104234441, LOC104212315, LOC104224279, LOC104212170, LOC104231995, LOC104214682, LOC104219974,
LOC104234802, LOC104226714, LOC104232560, LOC104213001, LOC104249598, LOC104210074, LOC104224269, LOC104223024, LOC104249406, LOC104213358, LOC104237860, LOC104226023, LOC104242600, LOC104217034, LOC104230262, LOC104231360, LOC104210107, LOC104211798, LOC104249324, LOC104217762, LOC104225040, LOC104212657, LOC104209957, LOC104218892, LOC104234201,
LOC104236336, LOC104236935, LOC104224012, LOC104244653, LOC104248365, LOC104245227, LOC104214630, LOC104218465, LOC104218297, LOC104247495, LOC104230940, LOC104227015, LOC104246984, LOC104245045, LOC104214860, LOC104228778, LOC104247617, LOC104231011, LOC104216917, LOC104212503, LOC104239518, LOC104223870, LOC104226509, LOC104224563, LOC104213327,
LOC104212881, LOC104231126, LOC104223520, LOC104247348, LOC104245556, TRNAV-UAC, LOC104233575, LOC104236373, LOC104239620, LOC104243064, LOC104216638, LOC104242508, LOC104247838, LOC104248087, LOC104222240, LOC104238055, LOC104243646, LOC104223601, LOC104223907, LOC104240824, LOC104242189, LOC104223819, LOC104240396, LOC104231983, LOC104219766,
LOC104214755, LOC104243664, LOC104223414, LOC104233945, LOC104218191, LOC104232588, LOC104211842, LOC104246383, LOC104216692, LOC104218674, LOC104227081, LOC104216704, LOC104245193, LOC104232551, LOC104244556, LOC104221444, LOC104211763, LOC104240904, LOC104225126, LOC104225206, LOC104217911, LOC104212357, LOC104238065, LOC104248155, LOC104240461,
LOC104230706, LOC104248353, LOC104241933, LOC104231402, LOC104213114, LOC104233792, LOC104248551, LOC104243847, LOC104215154, LOC104242411, LOC104224225, LOC104246332, LOC104239846, LOC104215998, LOC104231159, LOC104249346, LOC104227388, LOC104214894, LOC104222320, LOC104232237, LOC104243863, LOC104238049, LOC104210787, LOC104244710, LOC104215262,
LOC104222034, LOC104216125, LOC104243424, LOC104220464, LOC104226719, LOC104249866, LOC104237928, LOC104217668, LOC104238716, LOC104226944, LOC104237859, LOC104215884, LOC104225110, LOC104240614, LOC104215599, LOC104215572, LOC104229427, LOC104220838, LOC104215247, LOC104219162, LOC104230067, LOC104230669, LOC104243840, LOC104227012, LOC104249377,
LOC104211116, LOC104231763, LOC104223696, LOC104211578, LOC104228837, TRNAF-GAA, LOC104247953, LOC104230090, LOC104212484, LOC104245993, LOC104214394, LOC104226595, LOC104245416, LOC104249405, LOC104223769, LOC104246658, LOC104220792, LOC104216818, LOC104231498, LOC104221385, LOC104219331, LOC104215808, LOC104233376, LOC104244707, LOC104213985,
LOC104224644, LOC104241330, LOC104245947, LOC104229728, LOC104243982, LOC104224322, LOC104239576, LOC104220886, LOC104247692, LOC104228238, LOC104241428, LOC104220088, LOC104242728, LOC104240139, LOC104242240, LOC104234070, LOC104215549, LOC104227008, LOC104229057, LOC104242372, LOC104244749, LOC104224188, LOC104213470, LOC104236768, LOC104213066,
LOC104229530, LOC104229876, LOC104213460, LOC104234756, LOC104229066, LOC104247609, LOC104210341, LOC104233720, LOC104214412, LOC104222226, LOC104215339, LOC104234104, LOC104247021, LOC104235647, LOC104247882, LOC104210252, LOC104247523, LOC104232269, LOC104240909, LOC104212926, LOC104209983, LOC104225151, LOC104227649, LOC104223381, LOC104215225,
LOC104242597, LOC104224867, LOC104229432, LOC104247249, LOC104219802, LOC104212136, LOC104249300, LOC104215006, LOC104212339, LOC104231427, LOC104234127, LOC104242496, LOC104212684, LOC104216124, LOC104218354, LOC104248888, LOC104225263, LOC104231280, LOC104230097, LOC104210123, LOC104244382, LOC104224261, LOC104240496, LOC104244281, LOC104225662,
LOC104249696, LOC104242383, LOC104236535, LOC104219295, LOC104247582, LOC104242601, LOC104235603, LOC104235220, LOC104232424, LOC104228497, LOC104242015, LOC104217520, LOC104217801, LOC104229450, LOC104233618, LOC104216381, LOC104236560, LOC104226003, LOC104238661, LOC104214702, LOC104222963, LOC104224771, LOC104244441, LOC104232438, LOC104220806,
LOC104232051, LOC104231137, LOC104214335, LOC104238091, LOC104226758, LOC104232188, LOC104245988, LOC104214003, LOC104210616, LOC104221012, LOC104244105, LOC104211198, LOC104226866, LOC104225208, LOC104210886, LOC104219282, LOC104210531, LOC104233151, LOC104216784, LOC104238205, LOC104216402, LOC104220911, LOC104242008, LOC104231721, LOC104222871,
LOC104216611, LOC104216945, LOC104226279, LOC104218311, LOC104235930, LOC104220528, LOC104214338, LOC104213038, LOC104249593, LOC104230041, LOC104247103, LOC104248105, LOC104232332, LOC104216229, LOC104248663, LOC104210509, LOC104237115, LOC104237627, LOC104230083, LOC104214953, LOC104217170, LOC104244032, LOC104215389, LOC104226532, LOC104215281,
LOC104244086, LOC104230738, LOC104212410, LOC104223709, LOC104234887, LOC104217784, LOC104214607, LOC104222444, LOC104225182, LOC104222099, LOC104225204, LOC104231120, LOC104234527, LOC104249330, LOC104242175, LOC104248627, LOC104218850, LOC104246299, LOC104212195, LOC104210542, LOC104211413, LOC104225446, LOC104230318, LOC104212278, LOC104218170,
LOC104214058, LOC104230650, LOC104234921, LOC104243254, LOC104214848, LOC104218625, LOC104230743, LOC104224788, LOC104218288, LOC104236146, LOC104237767, LOC104228169, LOC104238647, TRNASTOP-CUA, LOC104249311, LOC104231824, LOC104247072, LOC104238008, LOC104227517, LOC104212485, LOC104242976, LOC104228889, LOC104248154, LOC104237601, LOC104242969,
LOC104239795, LOC104222866, LOC104244417, LOC104227020, LOC104242963, LOC104245604, LOC104238811, LOC104246561, LOC104235199, LOC104221168, LOC104216932, LOC104249036, LOC104247726, LOC104249737, LOC104238346, LOC104220022, LOC104230263, LOC104218717, LOC104234425, LOC104211782, LOC104249047, LOC104231288, LOC104238155, LOC104230028, LOC104221184,
LOC104222178, LOC104216697, LOC104221432, LOC104249396, LOC104234290, LOC104225079, LOC104227133, LOC104226371, LOC104225477, LOC104225069, LOC104231034, LOC104224483, LOC104244359, LOC104234255, LOC104245833, LOC104244483, LOC104242861, LOC104238113, LOC104244871, LOC104218250, LOC104229269, LOC104213280, LOC104229454, LOC104244488, LOC104231214,
LOC104222674, LOC104231296, LOC104219248, LOC104248827, LOC104230361, LOC104221993, LOC104232014, LOC104231719, LOC104237520, LOC104229027, LOC104236129, LOC104219755, LOC104248493, LOC104244198, LOC104229285, LOC104246322, LOC104218121, LOC104216681, LOC104231722, LOC104228368, LOC104248520, LOC104231212, LOC104241418, LOC104224093, LOC104235481,
LOC104237176, LOC104239118, LOC104246393, LOC104213696, LOC104244793, LOC104214967, LOC104243453, LOC104224432, LOC104210924, LOC104236953, LOC104214071, LOC104243930, LOC104243199, LOC104210333, LOC104229309, LOC104220683, LOC104217319, LOC104237039, LOC104239119, LOC104226073, LOC104234985, LOC104229356, LOC104243366, LOC104224763, LOC104214264,
LOC104247743, LOC104232916, LOC104226956, LOC104228020, LOC104242388, LOC104217210, LOC104217328, LOC104225970, LOC104232483, LOC104238578, LOC104210383, LOC104248686, LOC104239172, LOC104233153, LOC104225455, LOC104234832, LOC104227235, LOC104242389, LOC104238966, LOC104218711, LOC104223720, LOC104240727, LOC104237286, LOC104232095, LOC104210175,
LOC104211944, LOC104217522, TRNAR-UCU, LOC104249626, LOC104246563, LOC104235420, LOC104221558, LOC104246741, LOC104214271, LOC104221144, LOC104241161, LOC104243091, LOC104217228, LOC104213075, LOC104244887, LOC104246824, LOC104226403, LOC104226001, LOC104239062, LOC104244720, LOC104225554, LOC104234157, LOC104233903, LOC104210658, LOC104238515,
TRNAK-UUU, LOC104237846, LOC104223600, LOC104217950, LOC104246488, LOC104220137, LOC104233599, LOC104247584, LOC104219915, LOC104216545, LOC104214454, LOC104216627, LOC104224543, LOC104248594, LOC104232762, LOC104228498, LOC104216761, LOC104219434, TRNAD-GUC, LOC104217839, LOC104225969, LOC104224886, LOC104231099, LOC104212956, LOC104233876,
LOC104223888, LOC104238765, LOC104230994, LOC104237172, LOC104234182, LOC104235376, LOC104222822, LOC104242413
